FMN biosynthesis in Elysia chlorotica

Class: Cofactor biosynthesis. Proteins placed by automatic annotation (unreviewed entries).

Other members. Genes: EGW08_005072 (A0A3S0ZVR0)
